Organism: Dyadobacter flavalbus. Proteins placed by automatic annotation (unreviewed entries).

Sub-pathway: sirohydrochlorin from precorrin-2
Step 1 of 1: precorrin-2 dehydrogenase (EC 1.3.1.76). Genes: FEM33_25510 (A0A5M8Q3A0)
  precorrin-2 + NAD(+) = sirohydrochlorin + NADH + 2 H(+) [RHEA:15613]

Pathway: siroheme biosynthesis (porphyrin-containing compound metabolism) in Dyadobacter flavalbus.
